# Protein biosynthesis > aminoacyl-tRNA synthetase activities > tyrosine-tRNA ligase

Organism: Brassica oleracea
Source: MapMan bin assignment (PLAZA 5.0)

Genes assigned to this bin (6):
- BolC1t05886H
- BolC1t05885H
- BolC7t42205H
- BolC3t16290H
- BolC3t19754H
- BolC3t19756H

Identifier: 17.2.21
Parent bin: Protein biosynthesis > aminoacyl-tRNA synthetase activities
